EMBL GEMs Alkaliphilus metalliredigens QYMF: Nucleotide Metabolism
Organism: Alkaliphilus metalliredigens QYMF
4 reactions and 4 genes.
The model file names no subsystems; reactions are grouped by the subsystem or pathway that their identifiers have in BiGG, VMH, KEGG or MetaCyc, so a group may be only a fragment of its pathway.

1. Adenylate kinase (Inorganic triphosphate), EC 2.7.4.3
   AMP + Inorganic triphosphate <-> ADP + Diphosphate  (cytosol)
   Genes: WP_012065420.1

2. CMP deaminase, EC 3.5.4.12
   CMP + H+ + H2O -> Ammonium + UMP  (cytosol)
   Genes: WP_011971478.1

3. CTP synthase  NH3, EC 6.3.4.2
   ATP + Ammonium + UTP -> ADP + CTP + 2 H+ + Phosphate  (cytosol)
   Genes: WP_011971329.1

4. 5-Methylcytosine aminohydrolase, EC 3.5.4.1
   H+ + H2O + 5-Methylcytosine <-> Ammonium + Thymine  (cytosol)
   Genes: WP_041721262.1